Organism: Rattus norvegicus (translated from human by orthology)
Modification: phosphorylation

Substrates and sites (the sources may list a subunit or partner of the modifying enzyme):
Bcar1: Tyr132 [REACH, SIGNOR; PMID 22710723]; Tyr226 [REACH, SIGNOR; PMID 22710723]

Enzyme: Ptpn14